A KEGG organism pathway
Organism: Mycolicibacterium mageritense (Prokaryotes > Bacteria > Actinomycetota > Mycolicibacterium)
Derived from the reference map by orthology, which does not show that the pathway is active here.

## Genes
* rplA (MMAGJ_41980): large subunit ribosomal protein L1 [K02863]
* rplJ (MMAGJ_42170): large subunit ribosomal protein L10 [K02864]
* rplK (MMAGJ_41970): large subunit ribosomal protein L11 [K02867]
* rplN (MMAGJ_43270): large subunit ribosomal protein L14 [K02874]
* rplO (MMAGJ_43360): large subunit ribosomal protein L15 [K02876]
* rplP (MMAGJ_42820): large subunit ribosomal protein L16 [K02878]
* rplR (MMAGJ_43330): large subunit ribosomal protein L18 [K02881]
* rplS (MMAGJ_54230): large subunit ribosomal protein L19 [K02884]
* rplT (MMAGJ_69940): large subunit ribosomal protein L20 [K02887]
* rplU (MMAGJ_76660): large subunit ribosomal protein L21 [K02888]
* rplV (MMAGJ_42800): large subunit ribosomal protein L22 [K02890]
* rplW (MMAGJ_42770): large subunit ribosomal protein L23 [K02892]
* rplX (MMAGJ_43280): large subunit ribosomal protein L24 [K02895]
* rplY (MMAGJ_07370): large subunit ribosomal protein L25 [K02897]
* rpmA (MMAGJ_76650): large subunit ribosomal protein L27 [K02899]
* rpmB2 (MMAGJ_33480): large subunit ribosomal protein L28 [K02902]
* rpmB (MMAGJ_53840): large subunit ribosomal protein L28 [K02902]
* rpmC (MMAGJ_42830): large subunit ribosomal protein L29 [K02904]
* rplC (MMAGJ_42750): large subunit ribosomal protein L3 [K02906]
* rpmD (MMAGJ_43350): large subunit ribosomal protein L30 [K02907]
* rpmE_1 (MMAGJ_02120): large subunit ribosomal protein L31 [K02909]
* rpmE_2 (MMAGJ_33460): large subunit ribosomal protein L31 [K02909]
* rpmF (MMAGJ_07990): large subunit ribosomal protein L32 [K02911]
* rpmG1_1 (MMAGJ_33490): large subunit ribosomal protein L33 [K02913]
* rpmG1_2 (MMAGJ_41910): large subunit ribosomal protein L33 [K02913]
* rpmH (MMAGJ_24420): large subunit ribosomal protein L34 [K02914]
* rpmI (MMAGJ_69950): large subunit ribosomal protein L35 [K02916]
* rplD (MMAGJ_42760): large subunit ribosomal protein L4 [K02926]
* rplE (MMAGJ_43290): large subunit ribosomal protein L5 [K02931]
* rplF (MMAGJ_43320): large subunit ribosomal protein L6 [K02933]
* rplL (MMAGJ_42180): large subunit ribosomal protein L7/L12 [K02935]
* rplI (MMAGJ_24900): large subunit ribosomal protein L9 [K02939]
* rpsA (MMAGJ_70350): small subunit ribosomal protein S1 [K02945]
* rpsK (MMAGJ_43960): small subunit ribosomal protein S11 [K02948]
* rpsL (MMAGJ_42400): small subunit ribosomal protein S12 [K02950]
* rpsM (MMAGJ_43950): small subunit ribosomal protein S13 [K02952]
* rpsN (MMAGJ_33500): small subunit ribosomal protein S14 [K02954]
* rpsZ (MMAGJ_43300): small subunit ribosomal protein S14 [K02954]
* rpsO (MMAGJ_56510): small subunit ribosomal protein S15 [K02956]
* MMAGJ_54180: hypothetical protein [K02959]
* rpsQ (MMAGJ_42840): small subunit ribosomal protein S17 [K02961]
* rpsR2 (MMAGJ_24890): small subunit ribosomal protein S18 [K02963]
* rpsR1 (MMAGJ_33510): small subunit ribosomal protein S18 [K02963]
* rpsS (MMAGJ_42790): small subunit ribosomal protein S19 [K02965]
* rpsB (MMAGJ_55200): small subunit ribosomal protein S2 [K02967]
* rpsC (MMAGJ_42810): small subunit ribosomal protein S3 [K02982]
* rpsD (MMAGJ_43970): small subunit ribosomal protein S4 [K02986]
* rpsE (MMAGJ_43340): small subunit ribosomal protein S5 [K02988]
* rpsF (MMAGJ_24870): small subunit ribosomal protein S6 [K02990]
* rpsG (MMAGJ_42410): small subunit ribosomal protein S7 [K02992]
* rpsH (MMAGJ_43310): small subunit ribosomal protein S8 [K02994]
* rpsI (MMAGJ_44310): small subunit ribosomal protein S9 [K02996]

Name of this pathway: Ribosome - Mycolicibacterium mageritense
KEGG pathway mmat03010
Class: Genetic Information Processing > Translation
